Organism: Chenopodium quinoa
Source: MapMan bin assignment (MapMan store resource 546)

Genes assigned to this bin (2):
- aur62006553-ra
- aur62000207-ra

MapMan bin: Nucleotide metabolism > pyrimidines > catabolism > dihydopyrimidine aminohydrolase (PYD2)
Identifier: 6.2.4.4
Parent bin: Nucleotide metabolism > pyrimidines > catabolism
